L-lysine biosynthesis via DAP pathway in Herbiconiux ginsengi

Class: Amino-acid biosynthesis. Proteins placed by automatic annotation (unreviewed entries).

Sub-pathway: (S)-tetrahydrodipicolinate from L-aspartate
Step 1 of 4: aspartate kinase (EC 2.7.2.4). Genes: SAMN05216554_4350 (A0A1H3TM56)
  L-aspartate + ATP = 4-phospho-L-aspartate + ADP [RHEA:23776]
Step 2 of 4: aspartate-semialdehyde dehydrogenase (EC 1.2.1.11). Genes: asd (SAMN05216554_4351, A0A1H3TNC9)
  L-aspartate 4-semialdehyde + phosphate + NADP(+) = 4-phospho-L-aspartate + NADPH + H(+) [RHEA:24284]
Step 3 of 4: 4-hydroxy-tetrahydrodipicolinate synthase (EC 4.3.3.7). Genes: dapA (SAMN05216554_3908, A0A1H3T335)
  L-aspartate 4-semialdehyde + pyruvate = (2S,4S)-4-hydroxy-2,3,4,5-tetrahydrodipicolinate + H2O + H(+) [RHEA:34171]

Sub-pathway: LL-2,6-diaminopimelate from (S)-tetrahydrodipicolinate (succinylase route)
Step 1 of 3: 2,3,4,5-tetrahydropyridine-2,6-dicarboxylate N-succinyltransferase (EC 2.3.1.117). Genes: dapD (SAMN05216554_4442, A0A1H3TRU3)
  (S)-2,3,4,5-tetrahydrodipicolinate + succinyl-CoA + H2O = (S)-2-succinylamino-6-oxoheptanedioate + CoA [RHEA:17325]

Sub-pathway: DL-2,6-diaminopimelate from LL-2,6-diaminopimelate
Step 1 of 1: diaminopimelate epimerase (EC 5.1.1.7). Genes: dapF (SAMN05216554_3919, A0A1H3T236)
  (2S,6S)-2,6-diaminopimelate = meso-2,6-diaminopimelate [RHEA:15393]

Sub-pathway: L-lysine from DL-2,6-diaminopimelate
Step 1 of 1: diaminopimelate decarboxylase (EC 4.1.1.20). Genes: lysA (SAMN05216554_2278, A0A1H3Q3Q3)
  meso-2,6-diaminopimelate + H(+) = L-lysine + CO2 [RHEA:15101]
